Organism: Mesorhizobium temperatum. Proteins placed by automatic annotation (unreviewed entries).

Member: phosphogluconate dehydratase (EC 4.2.1.12). Genes: edd (CIT26_04190, A0A271LVH1)
  6-phospho-D-gluconate = 2-dehydro-3-deoxy-6-phospho-D-gluconate + H2O [RHEA:17277]

Pathway: Entner-Doudoroff pathway (carbohydrate metabolism) in Mesorhizobium temperatum.
